Pathway: Tryptophan metabolism - Aerococcus viridans
KEGG pathway avs00380
Organism: Aerococcus viridans (Prokaryotes > Bacteria > Bacilli > Aerococcus)
Projected from a reference pathway through KEGG orthologs, so not all of it need apply to this organism.
Class: Metabolism > Amino acid metabolism

Reactions:
  Indole-3-acetaldehyde => Indole-3-acetate. Indole-3-acetaldehyde + NAD+ + H2O <=> Indole-3-acetate + NADH + H+ (R02678, EC 1.2.1.3). Catalysed by aldehyde dehydrogenase (NAD+): AWM76_06885.
  (Indol-3-yl)acetamide => Indole-3-acetate. (Indol-3-yl)acetamide + H2O <=> Indole-3-acetate + Ammonia (R03096, EC 3.5.1.4). Catalysed by amidase: AWM76_09495.
  2-Oxoadipate => Glutaryl-CoA. 2-Oxoadipate + CoA + NAD+ <=> Glutaryl-CoA + CO2 + NADH + H+ (R01933, EC 1.2.1.-). Catalysed by dihydrolipoyl dehydrogenase: AWM76_07760.
  Glutaryl-CoA => Crotonoyl-CoA. Glutaryl-CoA + Electron-transferring flavoprotein <=> Crotonoyl-CoA + Reduced electron-transferring flavoprotein + CO2 (R02488, EC 1.3.8.6). Catalysed by glutaryl-CoA dehydrogenase: AWM76_09190, AWM76_09220.
  Acetoacetyl-CoA => Acetyl-CoA. 2 Acetyl-CoA <=> CoA + Acetoacetyl-CoA (R00238, EC 2.3.1.9). Catalysed by acetyl-CoA C-acetyltransferase: AWM76_05465, AWM76_09535.
  5-Hydroxyindoleacetaldehyde => 5-Hydroxyindoleacetate. 5-Hydroxyindoleacetaldehyde + NAD+ + H2O <=> 5-Hydroxyindoleacetate + H+ + NADH (R04903, EC 1.2.1.3). Catalysed by aldehyde dehydrogenase (NAD+): AWM76_06885.
